Pyruvate fermentation to lactate in Mycolicibacterium anyangense

Class: Fermentation. Proteins placed by automatic annotation (unreviewed entries).

Sub-pathway: (S)-lactate from pyruvate
Step 1 of 1: L-lactate dehydrogenase (EC 1.1.1.27). Genes: ldh (MANY_42970, A0A6N4WA96)
  (S)-lactate + NAD(+) = pyruvate + NADH + H(+) [RHEA:23444]
